Organism: Zea mays NC350
Source: MaizeGDB_E2P2_NC350 E2P2 pathway table (computationally predicted pathway/genome database)
The source copy stores no step order; order and directions below are inferred from shared metabolites.

Reactions in order:
1. L-tyrosine + dioxygen + a reduced [NADPH-hemoprotein reductase] => N-hydroxy-L-tyrosine + H2O + an oxidized [NADPH-hemoprotein reductase] + H+ (EC 1.14.13.41)
   no enzyme is linked to this step in the database
2. N-hydroxy-L-tyrosine + dioxygen + a reduced [NADPH-hemoprotein reductase] => N,N-dihydroxy-L-tyrosine + an oxidized [NADPH-hemoprotein reductase] + H2O (EC 1.14.13.41)
   no enzyme is linked to this step in the database
3. H+ + N,N-dihydroxy-L-tyrosine => (E)-4-hydroxyphenylacetaldehyde oxime + CO2 + H2O (EC 1.14.13.41)
   no enzyme is linked to this step in the database
4. (E)-4-hydroxyphenylacetaldehyde oxime + dioxygen + a reduced [NADPH-hemoprotein reductase] => 1-aci-nitro-2-(4-hydroxyphenyl)ethane + an oxidized [NADPH-hemoprotein reductase] + H2O
   no enzyme is linked to this step in the database
5. 1-aci-nitro-2-(4-hydroxyphenyl)ethane + glutathione => (E)-1-(glutathion-S-yl)-N-hydroxy-2-(4-hydroxyphenyl)ethan-1-imine + H2O (spontaneous)
6. (E)-1-(glutathion-S-yl)-N-hydroxy-2-(4-hydroxyphenyl)ethan-1-imine + H2O => (E)-1-(L-cysteinylglycin-S-yl)-N-hydroxy-2-(4-hydroxyphenyl)ethan-1-imine + L-glutamate (EC 3.4.19.16)
   enzyme: glucosinolate gamma-glutamyl hydrolase, encoded by Zm00036ab030320, Zm00036ab055140, Zm00036ab102760, Zm00036ab192890, Zm00036ab212230, Zm00036ab222660
7. (E)-1-(L-cysteinylglycin-S-yl)-N-hydroxy-2-(4-hydroxyphenyl)ethan-1-imine + H2O => (E)-1-(L-cystein-S-yl)-N-hydroxy-2-(4-hydroxyphenyl)ethan-1-imine + glycine (EC 3.4.13.23)
   no enzyme is linked to this step in the database
8. (E)-1-(L-cystein-S-yl)-N-hydroxy-2-(4-hydroxyphenyl)ethan-1-imine + H2O => (Z)-N-hydroxy-2-(4-hydroxyphenyl)acetimidothioate + pyruvate + ammonium + H+ (EC 4.4.1.13)
   no enzyme is linked to this step in the database
9. (E)-1-(L-cysteinylglycin-S-yl)-N-hydroxy-2-(4-hydroxyphenyl)ethan-1-imine + H2O => (Z)-N-hydroxy-2-(4-hydroxyphenyl)acetimidothioate + L-seryl-glycine + H+ (EC 4.4.1.M2)
   no enzyme is linked to this step in the database
   follows step 6
10. UDP-α-D-glucose + (Z)-N-hydroxy-2-(4-hydroxyphenyl)acetimidothioate => desulfosinalbin + UDP (EC 2.4.1.195)
   no enzyme is linked to this step in the database
   follows step 8
11. 3'-phosphoadenylyl-sulfate + desulfosinalbin => adenosine 3',5'-bisphosphate + sinalbin + H+ (EC 2.8.2.24)
   enzyme: aromatic desulfoglucosinolate sulfotransferase, encoded by Zm00036ab054910

Genes (7): Zm00036ab030320, Zm00036ab055140, Zm00036ab102760, Zm00036ab192890, Zm00036ab212230, Zm00036ab222660, Zm00036ab054910

Pathway name: glucosinolate biosynthesis from tyrosine

Identifier: PWY-7901
Pathway class: Glucosinolate Biosynthesis
Expected taxonomic range: Brassicales
